# Fatty acid elongation - Trichoderma atroviride
KEGG pathway tatv00062
Organism: Trichoderma atroviride (Eukaryotes > Fungi > Ascomycetes > Sordariomycetes)
Projected from a reference pathway through KEGG orthologs, so not all of it need apply to this organism.
Class: Metabolism > Lipid metabolism

Fatty acid elongation in mitochondria (module M00085, partly present):
(1) Acyl-CoA + Acetyl-CoA => 3-Oxoacyl-CoA. Reaction R00391. No gene is listed for this step.
(2) 3-Oxoacyl-CoA <=> (3S)-3-Hydroxyacyl-CoA. (3S)-3-Hydroxyacyl-CoA + NAD+ <=> 3-Oxoacyl-CoA + NADH + H+ (R01778, EC 1.1.1.35). Catalysed by 3-hydroxyacyl-CoA dehydrogenase: TrAtP1_005426 (25785540).
(3) (3S)-3-Hydroxyacyl-CoA <=> trans-2,3-Dehydroacyl-CoA. (3S)-3-Hydroxyacyl-CoA <=> trans-2,3-Dehydroacyl-CoA + H2O (R02685, EC 4.2.1.17). Catalysed by enoyl-CoA hydratase: TrAtP1_013019 (25781403), TrAtP1_004563 (25782126).
(4) trans-2,3-Dehydroacyl-CoA => Acyl-CoA. Acyl-CoA + NADP+ <=> trans-2,3-Dehydroacyl-CoA + NADPH + H+ (R07162, EC 1.3.1.38). Catalysed by mitochondrial enoyl-[acyl-carrier protein] reductase / trans-2-enoyl-CoA reductase: TrAtP1_012567 (25786226).
(5) From the substrate of step 1: Butanoyl-CoA + Acetyl-CoA => 3-Oxohexanoyl-CoA. Reaction R01177. No gene is listed for this step.
(6) 3-Oxohexanoyl-CoA <=> (S)-Hydroxyhexanoyl-CoA. (S)-Hydroxyhexanoyl-CoA + NAD+ <=> 3-Oxohexanoyl-CoA + NADH + H+ (R04748, EC 1.1.1.35). Catalysed by 3-hydroxyacyl-CoA dehydrogenase: TrAtP1_005426.
(7) (S)-Hydroxyhexanoyl-CoA <=> trans-Hex-2-enoyl-CoA. (S)-Hydroxyhexanoyl-CoA <=> trans-Hex-2-enoyl-CoA + H2O (R04749, EC 4.2.1.17). Catalysed by enoyl-CoA hydratase: TrAtP1_013019, TrAtP1_004563.
(8) trans-Hex-2-enoyl-CoA => Hexanoyl-CoA. trans-Hex-2-enoyl-CoA + NADPH + H+ <=> Hexanoyl-CoA + NADP+ (R06985, EC 1.3.1.38). Catalysed by mitochondrial enoyl-[acyl-carrier protein] reductase / trans-2-enoyl-CoA reductase: TrAtP1_012567.
(9) Hexanoyl-CoA + Acetyl-CoA => 3-Oxooctanoyl-CoA. Reaction R04747. No gene is listed for this step.
(10) 3-Oxooctanoyl-CoA <=> (S)-3-Hydroxyoctanoyl-CoA. (S)-3-Hydroxyoctanoyl-CoA + NAD+ <=> 3-Oxooctanoyl-CoA + NADH + H+ (R04745, EC 1.1.1.35). Catalysed by 3-hydroxyacyl-CoA dehydrogenase: TrAtP1_005426.
(11) (S)-3-Hydroxyoctanoyl-CoA <=> trans-Oct-2-enoyl-CoA. (S)-3-Hydroxyoctanoyl-CoA <=> trans-Oct-2-enoyl-CoA + H2O (R04746, EC 4.2.1.17). Catalysed by enoyl-CoA hydratase: TrAtP1_013019, TrAtP1_004563.
(12) trans-Oct-2-enoyl-CoA => Octanoyl-CoA. Octanoyl-CoA + NADP+ <=> trans-Oct-2-enoyl-CoA + NADPH + H+ (R03776, EC 1.3.1.38). Catalysed by mitochondrial enoyl-[acyl-carrier protein] reductase / trans-2-enoyl-CoA reductase: TrAtP1_012567.
(13) Octanoyl-CoA + Acetyl-CoA => 3-Oxodecanoyl-CoA. Reaction R03778. No gene is listed for this step.
(14) 3-Oxodecanoyl-CoA <=> (S)-Hydroxydecanoyl-CoA. (S)-Hydroxydecanoyl-CoA + NAD+ <=> 3-Oxodecanoyl-CoA + NADH + H+ (R04743, EC 1.1.1.35). Catalysed by 3-hydroxyacyl-CoA dehydrogenase: TrAtP1_005426.
(15) (S)-Hydroxydecanoyl-CoA <=> trans-Dec-2-enoyl-CoA. (S)-Hydroxydecanoyl-CoA <=> trans-Dec-2-enoyl-CoA + H2O (R04744, EC 4.2.1.17). Catalysed by enoyl-CoA hydratase: TrAtP1_013019, TrAtP1_004563.
(16) trans-Dec-2-enoyl-CoA => Decanoyl-CoA. Decanoyl-CoA + NADP+ <=> trans-Dec-2-enoyl-CoA + NADPH + H+ (R04753, EC 1.3.1.38). Catalysed by mitochondrial enoyl-[acyl-carrier protein] reductase / trans-2-enoyl-CoA reductase: TrAtP1_012567.
(17) Decanoyl-CoA + Acetyl-CoA => 3-Oxododecanoyl-CoA. Reaction R04742. No gene is listed for this step.
(18) 3-Oxododecanoyl-CoA <=> (S)-3-Hydroxydodecanoyl-CoA. (S)-3-Hydroxydodecanoyl-CoA + NAD+ <=> 3-Oxododecanoyl-CoA + NADH + H+ (R04741, EC 1.1.1.35). Catalysed by 3-hydroxyacyl-CoA dehydrogenase: TrAtP1_005426.
(19) (S)-3-Hydroxydodecanoyl-CoA <=> 2-trans-Dodecenoyl-CoA. (S)-3-Hydroxydodecanoyl-CoA <=> 2-trans-Dodecenoyl-CoA + H2O (R04170, EC 4.2.1.17). Catalysed by enoyl-CoA hydratase: TrAtP1_013019, TrAtP1_004563.
(20) 2-trans-Dodecenoyl-CoA => Lauroyl-CoA. Lauroyl-CoA + NADP+ <=> 2-trans-Dodecenoyl-CoA + NADPH + H+ (R03856, EC 1.3.1.38). Catalysed by mitochondrial enoyl-[acyl-carrier protein] reductase / trans-2-enoyl-CoA reductase: TrAtP1_012567.
(21) Lauroyl-CoA + Acetyl-CoA => 3-Oxotetradecanoyl-CoA. Reaction R03858. No gene is listed for this step.
(22) 3-Oxotetradecanoyl-CoA <=> (S)-3-Hydroxytetradecanoyl-CoA. (S)-3-Hydroxytetradecanoyl-CoA + NAD+ <=> 3-Oxotetradecanoyl-CoA + NADH (R04739, EC 1.1.1.35). Catalysed by 3-hydroxyacyl-CoA dehydrogenase: TrAtP1_005426.
(23) (S)-3-Hydroxytetradecanoyl-CoA <=> trans-Tetradec-2-enoyl-CoA. (S)-3-Hydroxytetradecanoyl-CoA <=> trans-Tetradec-2-enoyl-CoA + H2O (R04740, EC 4.2.1.17). Catalysed by enoyl-CoA hydratase: TrAtP1_013019, TrAtP1_004563.
(24) trans-Tetradec-2-enoyl-CoA => Tetradecanoyl-CoA. Tetradecanoyl-CoA + NADP+ <=> trans-Tetradec-2-enoyl-CoA + NADPH + H+ (R03989, EC 1.3.1.38). Catalysed by mitochondrial enoyl-[acyl-carrier protein] reductase / trans-2-enoyl-CoA reductase: TrAtP1_012567.
(25) Tetradecanoyl-CoA + Acetyl-CoA => 3-Oxopalmitoyl-CoA. Reaction R03991. No gene is listed for this step.
(26) 3-Oxopalmitoyl-CoA <=> (S)-3-Hydroxyhexadecanoyl-CoA. (S)-3-Hydroxyhexadecanoyl-CoA + NAD+ <=> 3-Oxopalmitoyl-CoA + NADH + H+ (R04737, EC 1.1.1.35). Catalysed by 3-hydroxyacyl-CoA dehydrogenase: TrAtP1_005426.
(27) (S)-3-Hydroxyhexadecanoyl-CoA <=> trans-Hexadec-2-enoyl-CoA. (S)-3-Hydroxyhexadecanoyl-CoA <=> trans-Hexadec-2-enoyl-CoA + H2O (R04738, EC 4.2.1.17). Catalysed by enoyl-CoA hydratase: TrAtP1_013019, TrAtP1_004563.
(28) trans-Hexadec-2-enoyl-CoA => Palmitoyl-CoA. Palmitoyl-CoA + NADP+ <=> trans-Hexadec-2-enoyl-CoA + NADPH + H+ (R01278, EC 1.3.1.38). Catalysed by mitochondrial enoyl-[acyl-carrier protein] reductase / trans-2-enoyl-CoA reductase: TrAtP1_012567.

Further reactions:
- Palmitoyl-CoA => Hexadecanoic acid. Palmitoyl-CoA + H2O <=> CoA + Hexadecanoic acid (R01274, EC 3.1.2.22). Catalysed by palmitoyl-protein thioesterase: TrAtP1_013157 (25781414).
- Malonyl-CoA + Very-long-chain acyl-CoA => Very-long-chain 3-oxoacyl-CoA. Very-long-chain acyl-CoA + Malonyl-CoA <=> Very-long-chain 3-oxoacyl-CoA + CO2 + CoA (R10825, EC 2.3.1.199). Catalysed by fatty acid elongase 3: TrAtP1_011274 (25775902), TrAtP1_005870 (25784466).
- Very-long-chain 3-oxoacyl-CoA => Very-long-chain (3R)-3-hydroxyacyl-CoA. Very-long-chain (3R)-3-hydroxyacyl-CoA + NADP+ <=> Very-long-chain 3-oxoacyl-CoA + NADPH + H+ (R10826, EC 1.1.1.330). Catalysed by 17beta-estradiol 17-dehydrogenase / very-long-chain 3-oxoacyl-CoA reductase: TrAtP1_013026 (25775594).
- Very-long-chain (3R)-3-hydroxyacyl-CoA => Very-long-chain trans-2,3-dehydroacyl-CoA. Very-long-chain (3R)-3-hydroxyacyl-CoA <=> Very-long-chain trans-2,3-dehydroacyl-CoA + H2O (R10827, EC 4.2.1.134). Catalysed by very-long-chain (3R)-3-hydroxyacyl-CoA dehydratase: TrAtP1_004540 (25782905).
- Very-long-chain trans-2,3-dehydroacyl-CoA => Long-chain acyl-CoA. Very-long-chain acyl-CoA + NADP+ <=> Very-long-chain trans-2,3-dehydroacyl-CoA + NADPH + H+ (R10828, EC 1.3.1.93). Catalysed by very-long-chain enoyl-CoA reductase: TrAtP1_005714 (25784469).

Modules complete in this genome:
- Fatty acid elongation in endoplasmic reticulum (M00415)
